A KEGG organism pathway
Organism: Thermodesulfatator indicus (Prokaryotes > Bacteria > Thermodesulfobacteriota > Thermodesulfatator)
Genes are placed on KEGG's reference pathway by orthology. The organism may not use every step.

Reactions:
- Benzoyl phosphate => Benzoate. Benzoyl phosphate + H2O <=> Benzoate + Orthophosphate (R01421, EC 3.6.1.7). Catalysed by acylphosphatase: Thein_0564.
- Phenol => 4-Hydroxybenzoate. 4-Hydroxybenzoate <=> Phenol + CO2 (R01238, EC 4.1.1.61). Catalysed by flavin prenyltransferase: Thein_0175.

This pathway is Aminobenzoate degradation - Thermodesulfatator indicus.
KEGG pathway tid00627
Class: Metabolism > Xenobiotics biodegradation and metabolism
